# Pentose and glucuronate interconversions - Streptococcus mutans NN2025 (serotype c)
KEGG pathway smc00040
Organism: Streptococcus mutans NN2025 (serotype c) (Prokaryotes > Bacteria > Bacilli > Streptococcus)
Projected from a reference pathway through KEGG orthologs, so not all of it need apply to this organism.
Class: Metabolism > Carbohydrate metabolism

## Reactions
D-Glucose 1-phosphate => UDP-glucose. UTP + D-Glucose 1-phosphate <=> Diphosphate + UDP-glucose (R00289, EC 2.7.7.9). Catalysed by UTP--glucose-1-phosphate uridylyltransferase: SmuNN2025_1627.
3-Dehydro-L-gulonate 6-phosphate => L-Xylulose 5-phosphate. 3-Dehydro-L-gulonate 6-phosphate + H+ <=> L-Xylulose 5-phosphate + CO2 (R07125, EC 4.1.1.85). Catalysed by 3-dehydro-L-gulonate-6-phosphate decarboxylase: SmuNN2025_1692.
D-Ribulose 5-phosphate <=> D-Xylulose 5-phosphate (R01529, EC 5.1.3.1). Catalysed by ribulose-phosphate 3-epimerase: SmuNN2025_1598.
L-Ribulose 5-phosphate <=> L-Xylulose 5-phosphate (R03244, EC 5.1.3.22). Catalysed by L-ribulose-5-phosphate 3-epimerase: SmuNN2025_1691.
L-Ribulose 5-phosphate <=> D-Xylulose 5-phosphate (R05850, EC 5.1.3.4). Catalysed by L-ribulose-5-phosphate 4-epimerase: SmuNN2025_1690.
